One subsystem of EMBL GEMs Campylobacter mucosalis DSM 21682, a genome-scale metabolic model of Campylobacter mucosalis DSM 21682: 15 reactions and 10 genes.
The model file names no subsystems; reactions are grouped by the subsystem or pathway that their identifiers have in BiGG, VMH, KEGG or MetaCyc, so a group may be only a fragment of its pathway.

1. Acetolactate synthase, EC 2.2.1.6
   H+ + 2 Pyruvate → (S)-2-Acetolactate + CO2  (cytosol)
   Genes: WP_034967013.1 and WP_034967016.1

2. Ketol-acid reductoisomerase (2,3-dihydroxy-3-methylbutanoate), EC 1.1.1.86
   (R)-2,3-Dihydroxy-3-methylbutanoate + NADP+ ⇌ (S)-2-Acetolactate + H+ + NADPH  (cytosol)
   Genes: WP_034966792.1

3. Dihydroxy-acid dehydratase (2,3-dihydroxy-3-methylbutanoate), EC 4.2.1.9
   (R)-2,3-Dihydroxy-3-methylbutanoate → 3-Methyl-2-oxobutanoate + H2O  (cytosol)
   Genes: WP_034970401.1

4. 2-isopropylmalate synthase, EC 2.3.3.13
   3-Methyl-2-oxobutanoate + Acetyl-CoA + H2O → 3-Carboxy-3-hydroxy-4-methylpentanoate + CoA + H+  (cytosol)
   Genes: WP_034969461.1

5. 2-isopropylmalate hydratase, EC 4.2.1.33
   2-Isopropylmaleate + H2O ⇌ 3-Carboxy-3-hydroxy-4-methylpentanoate  (cytosol)
   Genes: WP_034967391.1 and WP_034969028.1

6. Valine transaminase, EC 2.6.1.6
   2-Oxoglutarate + L-Valine ⇌ 3-Methyl-2-oxobutanoate + L-Glutamate  (cytosol)
   Genes: WP_034968822.1

7. Isoleucine transaminase, EC 2.6.1.42
   2-Oxoglutarate + L-Isoleucine ⇌ (S)-3-Methyl-2-oxopentanoate + L-Glutamate  (cytosol)
   Genes: WP_034968822.1

8. Leucine transaminase (irreversible), EC 2.6.1.67
   4-Methyl-2-oxopentanoate + L-Glutamate → 2-Oxoglutarate + L-Leucine  (cytosol)
   Genes: WP_034968822.1

9. 3-isopropylmalate dehydrogenase, EC 1.1.1.85
   3-Carboxy-2-hydroxy-4-methylpentanoate + NAD+ → 3-Carboxy-4-methyl-2-oxopentanoate + H+ + NADH  (cytosol)
   Genes: WP_034967388.1

10. 2-Oxo-4-methyl-3-carboxypentanoate decarboxylation, EC 1.1.1.85
   3-Carboxy-4-methyl-2-oxopentanoate + H+ → 4-Methyl-2-oxopentanoate + CO2  (cytosol)
   Genes: WP_034967388.1 (can also be spontaneous)

11. 3-isopropylmalate dehydratase, EC 4.2.1.33
   3-Carboxy-2-hydroxy-4-methylpentanoate ⇌ 2-Isopropylmaleate + H2O  (cytosol)
   Genes: WP_034967391.1 and WP_034969028.1

12. L-threonine deaminase, EC 4.3.1.19
   L-Threonine → 2-Oxobutanoate + Ammonium  (cytosol)
   Genes: WP_034966846.1

13. 2-aceto-2-hydroxybutanoate synthase, EC 2.2.1.6
   2-Oxobutanoate + H+ + Pyruvate → (S)-2-Aceto-2-hydroxybutanoate + CO2  (cytosol)
   Genes: WP_034967013.1 and WP_034967016.1

14. Ketol-acid reductoisomerase (2-Acetolactate), EC 1.1.1.86
   (S)-2-Aceto-2-hydroxybutanoate + H+ + NADPH ⇌ (R)-2,3-Dihydroxy-3-methylpentanoate + NADP+  (cytosol)
   Genes: WP_034966792.1

15. Dihydroxy-acid dehydratase (2,3-dihydroxy-3-methylpentanoate), EC 4.2.1.9
   (R)-2,3-Dihydroxy-3-methylpentanoate → (S)-3-Methyl-2-oxopentanoate + H2O  (cytosol)
   Genes: WP_034970401.1

Genes: WP_034967013.1, WP_034967016.1, WP_034970401.1, WP_034968822.1, WP_034967388.1, WP_034967391.1, WP_034969028.1, WP_034969461.1, WP_034966792.1, WP_034966846.1

Subsystem: Valine, leucine, and isoleucine metabolism